Redox homeostasis > enzymatic reactive oxygen scavenging > superoxide dismutase activities > manganese superoxide dismutase (MSD)
Asparagus officinalis, MapMan bin assignment (PLAZA 5.0)

Identifier: 10.2.1.2
Parent bin: Redox homeostasis > enzymatic reactive oxygen scavenging > superoxide dismutase activities

Genes assigned to this bin (2):
- evm.TU.AsparagusV1_05.551.V1.1
- evm.TU.AsparagusV1_07.554.V1.1
